Organism: Marchantia polymorpha
Source: MapMan bin assignment (PLAZA 5.0)

Genes assigned to this bin (1):
- Mapoly0174s0005

MapMan bin: Protein homeostasis > proteolysis > metallopeptidase activities > aminopeptidase activities > M17-class leucyl aminopeptidase (LAP)
Identifier: 19.4.5.6.3
Parent bin: Protein homeostasis > proteolysis > metallopeptidase activities > aminopeptidase activities
